Methane metabolism - Vibrio syngnathi
KEGG pathway vsy00680
Organism: Vibrio syngnathi (Prokaryotes > Bacteria > other Gammaproteobacteria > Vibrio)
Projected from a reference pathway through KEGG orthologs, so not all of it need apply to this organism.
Class: Metabolism > Energy metabolism

[Serine biosynthesis, glycerate-3P => serine (module M00020, complete in this genome)]
1. 3-Phospho-D-glycerate => 3-Phosphonooxypyruvate. 3-Phospho-D-glycerate + NAD+ <=> 3-Phosphonooxypyruvate + NADH + H+ (R01513, EC 1.1.1.95). Catalysed by D-3-phosphoglycerate dehydrogenase / 2-oxoglutarate reductase: serA (K08M4_04670), slcC (K08M4_14030).
2. 3-Phosphonooxypyruvate => O-Phospho-L-serine. O-Phospho-L-serine + 2-Oxoglutarate <=> 3-Phosphonooxypyruvate + L-Glutamate (R04173, EC 2.6.1.52). Catalysed by phosphoserine aminotransferase: serC (K08M4_17230).
3. O-Phospho-L-serine => L-Serine. O-Phospho-L-serine + H2O <=> L-Serine + Orthophosphate (R00582, EC 3.1.3.3). Catalysed by phosphoserine phosphatase: serB (K08M4_06470).

[Formaldehyde assimilation, serine pathway (module M00346, partly present)]
1. Glycine => L-Serine. 5,10-Methylenetetrahydrofolate + Glycine + H2O <=> Tetrahydrofolate + L-Serine (R00945, EC 2.1.2.1). Catalysed by glycine hydroxymethyltransferase: glyA__1 (K08M4_22740), glyA__3 (K08M4_37900).
2. L-Serine => Hydroxypyruvate. L-Serine + Glyoxylate <=> Hydroxypyruvate + Glycine (R00588, EC 2.6.1.45). Catalysed by alanine-glyoxylate transaminase / serine-glyoxylate transaminase / serine-pyruvate transaminase: pucG (K08M4_26470).
3. Hydroxypyruvate => D-Glycerate. D-Glycerate + NAD+ <=> Hydroxypyruvate + NADH + H+ (R01388, EC 1.1.1.29). Catalysed by glycerate dehydrogenase: K08M4_26120.
4. D-Glycerate => 2-Phospho-D-glycerate. Reaction R08572. No gene is listed for this step.
5. 2-Phospho-D-glycerate <=> Phosphoenolpyruvate. 2-Phospho-D-glycerate <=> Phosphoenolpyruvate + H2O (R00658, EC 4.2.1.11). Catalysed by enolase 1/2/3: eno (K08M4_04950).
6. Phosphoenolpyruvate => Oxaloacetate. Orthophosphate + Oxaloacetate <=> H2O + Phosphoenolpyruvate + CO2 (R00345, EC 4.1.1.31). Catalysed by phosphoenolpyruvate carboxylase: ppc (K08M4_02320).
7. Oxaloacetate => (S)-Malate. (S)-Malate + NAD+ <=> Oxaloacetate + NADH + H+ (R00342, EC 1.1.1.37). Catalysed by malate dehydrogenase: mdh (K08M4_26070).
8. (S)-Malate => L-Malyl-CoA. Reaction R01256. No gene is listed for this step.
9. L-Malyl-CoA => Glyoxylate. Reaction R00473. No gene is listed for this step.
10. Glyoxylate => Glycine. Reaction R00588 (pucG), as in step 2 of module M00346.

[Formaldehyde assimilation, xylulose monophosphate pathway (module M00344, partly present)]
1. Formaldehyde => Glycerone. Reaction R01440. No gene is listed for this step.
2. Glycerone => Glycerone phosphate. Reaction R01011. No gene is listed for this step.
3. Glycerone phosphate <=> D-Fructose 1,6-bisphosphate. D-Fructose 1,6-bisphosphate <=> Glycerone phosphate + D-Glyceraldehyde 3-phosphate (R01068, EC 4.1.2.13). Catalysed by fructose-bisphosphate aldolase, class II: fbaA (K08M4_04620).
4. D-Fructose 1,6-bisphosphate => D-Fructose 6-phosphate. D-Fructose 1,6-bisphosphate + H2O <=> D-Fructose 6-phosphate + Orthophosphate (R00762, EC 3.1.3.11). Catalysed by fructose-1,6-bisphosphatase II: glpX (K08M4_02160); fructose-1,6-bisphosphatase I: fbp (K08M4_03420).

[Further reactions]
Acetate <=> Acetyl phosphate. ATP + Acetate <=> ADP + Acetyl phosphate (R00315, EC 2.7.2.1). Catalysed by acetate kinase: ackA_1 (K08M4_09960), ackA_2 (K08M4_40370).
Acetyl phosphate <=> Acetyl-CoA. Acetyl-CoA + Orthophosphate <=> CoA + Acetyl phosphate (R00230, EC 2.3.1.8). Catalysed by phosphate acetyltransferase: pta (K08M4_09950).
Acetate <=> Acetyl-CoA. ATP + Acetate + CoA <=> AMP + Diphosphate + Acetyl-CoA (R00235, EC 6.2.1.1). Catalysed by acetyl-CoA synthetase: acs_1 (K08M4_01820).
(2R)-3-Sulfolactate => 3-Sulfopyruvate. (2R)-3-Sulfolactate + NAD+ <=> 3-Sulfopyruvate + NADH + H+ (R07136, EC 1.1.1.37). Catalysed by malate dehydrogenase: mdh.
D-Fructose 6-phosphate => D-Fructose 1,6-bisphosphate. ATP + D-Fructose 6-phosphate <=> ADP + D-Fructose 1,6-bisphosphate (R00756, EC 2.7.1.11). Catalysed by 6-phosphofructokinase 1: pfkA (K08M4_02100).
L-Serine => 5,10-Methylenetetrahydromethanopterin. L-Serine + 5,6,7,8-Tetrahydromethanopterin <=> 5,10-Methylenetetrahydromethanopterin + Glycine + H2O (R09099, EC 2.1.2.1). Catalysed by glycine hydroxymethyltransferase: glyA__1, glyA__3.
2-Phospho-D-glycerate <=> 3-Phospho-D-glycerate (R01518, EC 5.4.2.12). Catalysed by 2,3-bisphosphoglycerate-independent phosphoglycerate mutase: gpmI (K08M4_27460).
Formate => CO2. Formate + NAD+ <=> H+ + CO2 + NADH (R00519, EC 1.17.1.9). Catalysed by formate dehydrogenase major subunit: K08M4_15130; formate dehydrogenase iron-sulfur subunit: K08M4_15140; formate dehydrogenase subunit gamma: fdnI (K08M4_15150).
Pyruvate => Phosphoenolpyruvate. ATP + Pyruvate + H2O <=> AMP + Phosphoenolpyruvate + Orthophosphate (R00199, EC 2.7.9.2). Catalysed by pyruvate, water dikinase: ppsA_1 (K08M4_15800), ppsA_2 (K08M4_41120).
S-(Hydroxymethyl)glutathione => S-Formylglutathione. S-(Hydroxymethyl)glutathione + NAD+ <=> S-Formylglutathione + NADH + H+ (R06983, EC 1.1.1.284). Catalysed by S-(hydroxymethyl)glutathione dehydrogenase / alcohol dehydrogenase: frmA (K08M4_41990).
S-Formylglutathione => Formate. S-Formylglutathione + H2O <=> Formate + Glutathione (R00527, EC 3.1.2.12). Catalysed by S-formylglutathione hydrolase: yeiG (K08M4_42000).
Trimethylamine N-oxide => Trimethylamine. Trimethylamine + 2 Ferricytochrome c + H2O <=> Trimethylamine N-oxide + 2 Ferrocytochrome c + 2 H+ (R02560, EC 1.7.2.3). Catalysed by trimethylamine-N-oxide reductase (cytochrome c): K08M4_18820.

[Other genes on the map]
torC (K08M4_18830): Cytochrome c-type protein TorC [K03532]
torD (K08M4_10890): Chaperone protein TorD [K03533]

[Modules complete in this genome]
Serine biosynthesis, glycerate-3P => serine (M00020)
